MapMan bin: Cytoskeleton organisation > plastid movement
Species: Oryza sativa ssp. indica
Database: MapMan bin assignment (PLAZA 5.0)
Identifier: 20.5
Parent bin: Cytoskeleton organisation
Child terms with annotated genes: Cytoskeleton organisation > plastid movement > motility factor (CHUP) (2); Cytoskeleton organisation > plastid movement > accessory motility factor (KAC) (1); Cytoskeleton organisation > plastid movement > actin filament-bundling factor (THRUMIN) (1); Cytoskeleton organisation > plastid movement > actin stability factor (PMI1) (1); Cytoskeleton organisation > plastid movement > actin stability co-factor (PMIR) (1); Cytoskeleton organisation > plastid movement > actin filament reorganisation factor (JAC1) (1); Cytoskeleton organisation > plastid movement > WEB1-PMI2 actin filament reorganisation complex (3)

Cytoskeleton organisation > plastid movement > motility factor (CHUP) (2):
- OsR498G1119289200.01
- OsR498G1220797600.01

Cytoskeleton organisation > plastid movement > accessory motility factor (KAC) (1):
OsR498G0611861000.01

Cytoskeleton organisation > plastid movement > actin filament-bundling factor (THRUMIN) (1):
- OsR498G0100497300.01

Cytoskeleton organisation > plastid movement > actin stability factor (PMI1) (1):
- OsR498G1019112900.01

Cytoskeleton organisation > plastid movement > actin stability co-factor (PMIR) (1):
- OsR498G0101880200.01

Cytoskeleton organisation > plastid movement > actin filament reorganisation factor (JAC1) (1):
- OsR498G0305402100.01

Cytoskeleton organisation > plastid movement > WEB1-PMI2 actin filament reorganisation complex (3):
OsR498G0714765100.01, OsR498G0101803900.01, OsR498G0306105600.01
